One subsystem of EMBL GEMs Desulfovibrio putealis DSM 16056, a genome-scale metabolic model of Desulfovibrio putealis DSM 16056: 39 reactions and 8 genes.
The model file names no subsystems; reactions are grouped by the subsystem or pathway that their identifiers have in BiGG, VMH, KEGG or MetaCyc, so a group may be only a fragment of its pathway.

1. Acyl-CoA dehydrogenase (butanoyl-CoA), EC 1.3.99.3
   Butanoyl-CoA + Flavin adenine dinucleotide oxidized ⇌ Crotonoyl-CoA + Flavin adenine dinucleotide reduced  (cytosol)

2. 3-hydroxyacyl-CoA dehydratase (3-hydroxybutanoyl-CoA), EC 4.2.1.55
   (S)-3-Hydroxybutanoyl-CoA ⇌ Crotonoyl-CoA + H2O  (cytosol)
   Genes: WP_084502109.1

3. Acyl-CoA dehydrogenase (hexanoyl-CoA), EC 1.3.99.3
   Flavin adenine dinucleotide oxidized + Hexanoyl-CoA (n-C6:0CoA) ⇌ Flavin adenine dinucleotide reduced + Trans-Hex-2-enoyl-CoA  (cytosol)

4. 3-hydroxyacyl-CoA dehydratase (3-hydroxyhexanoyl-CoA), EC 4.2.1.74
   (S)-3-Hydroxyhexanoyl-CoA ⇌ H2O + Trans-Hex-2-enoyl-CoA  (cytosol)
   Genes: WP_084502109.1

5. Acyl-CoA dehydrogenase (octanoyl-CoA), EC 1.3.99.3
   Flavin adenine dinucleotide oxidized + Octanoyl-CoA (n-C8:0CoA) ⇌ Flavin adenine dinucleotide reduced + Trans-Oct-2-enoyl-CoA  (cytosol)

6. 3-hydroxyacyl-CoA dehydratase (3-hydroxyoctanoyl-CoA), EC 4.2.1.74
   (S)-3-Hydroxyoctanoyl-CoA ⇌ H2O + Trans-Oct-2-enoyl-CoA  (cytosol)
   Genes: WP_084502109.1

7. Acyl-CoA dehydrogenase (dodecanoyl-CoA), EC 1.3.99.3
   Dodecanoyl-CoA (n-C12:0CoA) + Flavin adenine dinucleotide oxidized → Trans-Dodec-2-enoyl-CoA + Flavin adenine dinucleotide reduced  (cytosol)

8. 3-hydroxyacyl-CoA dehydratase (3-hydroxydodecanoyl-CoA), EC 4.2.1.74
   (S)-3-Hydroxydodecanoyl-CoA ⇌ Trans-Dodec-2-enoyl-CoA + H2O  (cytosol)
   Genes: WP_084502109.1

9. 3-cis-2-trans-enoyl-CoA isomerase, EC 5.3.3.8
   Tetradecenoyl-CoA (n-C14:1CoA) ⇌ Trans-Tetradec-2-enoyl-CoA  (cytosol)
   Genes: WP_027191044.1 or WP_084502109.1

10. 3-hydroxyacyl-CoA dehydratase (3-hydroxytetradecanoyl-CoA), EC 4.2.1.74
   (S)-3-Hydroxytetradecanoyl-CoA ⇌ H2O + Trans-Tetradec-2-enoyl-CoA  (cytosol)
   Genes: WP_084502109.1

11. 3-cis-2-trans-enoyl-CoA isomerase, EC 5.3.3.8
   Hexadecenoyl-CoA (n-C16:1CoA) ⇌ Trans-Hexadec-2-enoyl-CoA  (cytosol)
   Genes: WP_027191044.1 or WP_084502109.1

12. 3-hydroxyacyl-CoA dehydratase (3-hydroxyhexadecanoyl-CoA), EC 4.2.1.74
   (S)-3-Hydroxyhexadecanoyl-CoA ⇌ H2O + Trans-Hexadec-2-enoyl-CoA  (cytosol)
   Genes: WP_084502109.1

13. 3-cis-2-trans-enoyl-CoA isomerase, EC 5.3.3.8
   Octadecenoyl-CoA (n-C18:1CoA) ⇌ Trans-Octadec-2-enoyl-CoA  (cytosol)
   Genes: WP_027191044.1 or WP_084502109.1

14. 3-hydroxyacyl-CoA dehydratase (3-hydroxyoctadecanoyl-CoA), EC 4.2.1.134
   (S)-3-Hydroxyoctadecanoyl-CoA ⇌ H2O + Trans-Octadec-2-enoyl-CoA  (cytosol)
   Genes: WP_084502109.1

15. 3-hydroxyacyl-CoA dehydratase (3-hydroxydecanoyl-CoA), EC 4.2.1.74
   (S)-3-Hydroxydecanoyl-CoA ⇌ Trans-Dec-2-enoyl-CoA + H2O  (cytosol)
   Genes: WP_084502109.1

16. 3-hydroxyacyl-CoA dehydrogenase (acetoacetyl-CoA), EC 1.1.1.35
   (S)-3-Hydroxybutanoyl-CoA + Nicotinamide adenine dinucleotide → Acetoacetyl-CoA + H+ + Nicotinamide adenine dinucleotide - reduced  (cytosol)
   Genes: WP_027191044.1

17. Acetyl-CoA C-acetyltransferase, EC 2.3.1.9
   2 Acetyl-CoA ⇌ Acetoacetyl-CoA + Coenzyme A  (cytosol)

18. 3-hydroxyacyl-CoA dehydrogenase (3-oxohexanoyl-CoA), EC 1.1.1.35
   (S)-3-Hydroxyhexanoyl-CoA + Nicotinamide adenine dinucleotide → 3-Oxohexanoyl-CoA + H+ + Nicotinamide adenine dinucleotide - reduced  (cytosol)
   Genes: WP_027191044.1

19. Acetyl-CoA C-acyltransferase (butanoyl-CoA) (r), EC 2.3.1.9
   Acetyl-CoA + Butanoyl-CoA ⇌ 3-Oxohexanoyl-CoA + Coenzyme A  (cytosol)

20. 3-hydroxyacyl-CoA dehydrogenase (3-oxooctanoyl-CoA), EC 1.1.1.35
   (S)-3-Hydroxyoctanoyl-CoA + Nicotinamide adenine dinucleotide → 3-Oxooctanoyl-CoA + H+ + Nicotinamide adenine dinucleotide - reduced  (cytosol)
   Genes: WP_027191044.1

21. Acetyl-CoA C-acyltransferase (hexanoyl-CoA) (r), EC 2.3.1.9
   Acetyl-CoA + Hexanoyl-CoA (n-C6:0CoA) ⇌ 3-Oxooctanoyl-CoA + Coenzyme A  (cytosol)

22. 3-hydroxyacyl-CoA dehydrogenase (3-oxodecanoyl-CoA), EC 1.1.1.35
   (S)-3-Hydroxydecanoyl-CoA + Nicotinamide adenine dinucleotide → 3-Oxodecanoyl-CoA + H+ + Nicotinamide adenine dinucleotide - reduced  (cytosol)
   Genes: WP_027191044.1

23. Acetyl-CoA C-acyltransferase (octanoyl-CoA) (r), EC 2.3.1.9
   Acetyl-CoA + Octanoyl-CoA (n-C8:0CoA) ⇌ 3-Oxodecanoyl-CoA + Coenzyme A  (cytosol)

24. 3-hydroxyacyl-CoA dehydrogenase (3-oxododecanoyl-CoA), EC 1.1.1.35
   (S)-3-Hydroxydodecanoyl-CoA + Nicotinamide adenine dinucleotide → 3-Oxododecanoyl-CoA + H+ + Nicotinamide adenine dinucleotide - reduced  (cytosol)
   Genes: WP_027191044.1

25. 3-hydroxyacyl-CoA dehydrogenase (3-oxotetradecanoyl-CoA), EC 1.1.1.35
   (S)-3-Hydroxytetradecanoyl-CoA + Nicotinamide adenine dinucleotide → 3-Oxotetradecanoyl-CoA + H+ + Nicotinamide adenine dinucleotide - reduced  (cytosol)
   Genes: WP_027191044.1

26. Acetyl-CoA C-acyltransferase (dodecanoyl-CoA) (r), EC 2.3.1.9
   Acetyl-CoA + Dodecanoyl-CoA (n-C12:0CoA) ⇌ 3-Oxotetradecanoyl-CoA + Coenzyme A  (cytosol)

27. 3-hydroxyacyl-CoA dehydrogenase (3-oxooctadecanoyl-CoA), EC 1.1.1.35
   (S)-3-Hydroxyoctadecanoyl-CoA + Nicotinamide adenine dinucleotide → 3-Oxooctadecanoyl-CoA + H+ + Nicotinamide adenine dinucleotide - reduced  (cytosol)
   Genes: WP_027191044.1

28. Acetyl-CoA acyltransferase (hexadecanoyl-CoA), (r)
   3-Oxooctadecanoyl-CoA + Coenzyme A ⇌ Acetyl-CoA + Palmitoyl-CoA (n-C16:0CoA)  (cytosol)

29. Acetyl-CoA carboxylase, EC 6.4.1.2
   Acetyl-CoA + ATP + Bicarbonate → ADP + H+ + Malonyl-CoA + Phosphate  (cytosol)

30. Malonyl-CoA-ACP transacylase, EC 2.3.1.86
   Acyl carrier protein + Malonyl-CoA ⇌ Coenzyme A + Malonyl-[acyl-carrier protein]  (cytosol)
   Genes: WP_027191611.1 or (WP_027189459.1 and WP_027191611.1)

31. Beta-ketoacyl-ACP synthase, EC 2.3.1.86
   Acetyl-ACP + H+ + Malonyl-[acyl-carrier protein] → Acyl carrier protein + Acetoacetyl-ACP + CO2  (cytosol)
   Genes: WP_027189458.1 or WP_027189461.1

32. Acetyl-CoA ACP transacylase, EC 2.3.1.86
   Acyl carrier protein + Acetyl-CoA ⇌ Acetyl-ACP + Coenzyme A  (cytosol)
   Genes: WP_027189458.1 or WP_027189461.1 or (WP_027189459.1 and WP_027189461.1)

33. Beta-ketoacyl-ACP synthase (2), EC 2.3.1.180
   Acetyl-CoA + H+ + Malonyl-[acyl-carrier protein] → Acetoacetyl-ACP + CO2 + Coenzyme A  (cytosol)
   Genes: WP_027189458.1 or WP_027189461.1

34. 3-hydroxy-myristoyl-ACP synthesis
   Dodecanoyl-ACP (n-C12:0ACP) + 2 H+ + Malonyl-[acyl-carrier protein] + Nicotinamide adenine dinucleotide phosphate - reduced → (R)-3-Hydroxytetradecanoyl-[acyl-carrier protein] + Acyl carrier protein + CO2 + Nicotinamide adenine dinucleotide phosphate  (cytosol)
   Genes: WP_027189458.1 and WP_027191605.1

35. Malonyl-ACP decarboxylase, EC 4.1.1.87
   H+ + Malonyl-[acyl-carrier protein] → Acetyl-ACP + CO2  (cytosol)
   Genes: WP_027189458.1 or WP_027189461.1

36. CDP-Diacylglycerol pyrophostatase (Ecoli)
   H2O + 0.02 CDPdiacylglycerol (E coli) → CMP + 2 H+ + 0.02 Phosphatidate (E.coli)  (cytosol)

37. CDP-Diacylglycerol synthetase (Ecoli)
   CTP + H+ + 0.02 Phosphatidate (E.coli) ⇌ Diphosphate + 0.02 CDPdiacylglycerol (E coli)  (cytosol)
   Genes: WP_027192484.1

38. 3-hydroxyacyl-CoA dehydrogenase (3-oxohexadecanoyl-CoA), EC 1.1.1.35
   3-Oxohexadecanoyl-CoA + H+ + Nicotinamide adenine dinucleotide - reduced ⇌ (S)-3-Hydroxyhexadecanoyl-CoA + Nicotinamide adenine dinucleotide  (cytosol)

39. 3-hydroxyacyl-CoA dehydrogenase (3-oxohexadecanoyl-CoA), EC 1.1.1.35
   (S)-3-Hydroxyhexadecanoyl-CoA + Nicotinamide adenine dinucleotide → 3-Oxohexadecanoyl-CoA + H+ + Nicotinamide adenine dinucleotide - reduced  (cytosol)
   Genes: WP_027191044.1

Subsystem: Membrane Lipid Metabolism